L-valine degradation in Fulvimarina manganoxydans

Class: Amino-acid degradation. Proteins placed by automatic annotation (unreviewed entries).

Member: 3-hydroxyisobutyrate dehydrogenase (EC 1.1.1.31). Genes: SAMN06297251_1338 (A0A1W2ET78)
  3-hydroxy-2-methylpropanoate + NAD(+) = 2-methyl-3-oxopropanoate + NADH + H(+) [RHEA:17681]
